Pinene, camphor and geraniol degradation - Vibrio gigantis
KEGG pathway vgi00907
Organism: Vibrio gigantis (Prokaryotes > Bacteria > other Gammaproteobacteria > Vibrio)
Projected from a reference pathway through KEGG orthologs, so not all of it need apply to this organism.
Only part of this genome's gene assignments is listed here.
Class: Metabolism > Metabolism of terpenoids and polyketides

Reactions:
  7-Methyl-3-oxo-6-octenoyl-CoA => 5-Methylhex-4-enoyl-CoA. 7-Methyl-3-oxo-6-octenoyl-CoA + CoA <=> 5-Methylhex-4-enoyl-CoA + Acetyl-CoA (R08091, EC 2.3.1.16). Catalysed by acetyl-CoA acyltransferase: fadA (MID13_00165), fadI (MID13_04240).
  (2E)-5-Methylhexa-2,4-dienoyl-CoA => 3-Hydroxy-5-methylhex-4-enoyl-CoA. (2E)-5-Methylhexa-2,4-dienoyl-CoA + H2O <=> 3-Hydroxy-5-methylhex-4-enoyl-CoA (R08093, EC 4.2.1.17). Catalysed by 3-hydroxyacyl-CoA dehydrogenase / enoyl-CoA hydratase / 3-hydroxybutyryl-CoA epimerase: fadJ (MID13_04245); 3-hydroxyacyl-CoA dehydrogenase / enoyl-CoA hydratase / 3-hydroxybutyryl-CoA epimerase / enoyl-CoA isomerase: fadB (MID13_00170).
  3-Hydroxy-5-methylhex-4-enoyl-CoA => 5-Methyl-3-oxo-4-hexenoyl-CoA. 3-Hydroxy-5-methylhex-4-enoyl-CoA + NAD+ <=> 5-Methyl-3-oxo-4-hexenoyl-CoA + NADH + H+ (R08094, EC 1.1.1.35). Catalysed by 3-hydroxyacyl-CoA dehydrogenase / enoyl-CoA hydratase / 3-hydroxybutyryl-CoA epimerase: fadJ; 3-hydroxyacyl-CoA dehydrogenase / enoyl-CoA hydratase / 3-hydroxybutyryl-CoA epimerase / enoyl-CoA isomerase: fadB.
  5-Methyl-3-oxo-4-hexenoyl-CoA => 3-Methylcrotonyl-CoA. 5-Methyl-3-oxo-4-hexenoyl-CoA + CoA <=> 3-Methylcrotonyl-CoA + Acetyl-CoA (R08095, EC 2.3.1.16). Catalysed by acetyl-CoA acyltransferase: fadA, fadI.
  cis-2-Methyl-5-isopropylhexa-2,5-dienoyl-CoA => 3-Hydroxy-2,6-dimethyl-5-methylene-heptanoyl-CoA. cis-2-Methyl-5-isopropylhexa-2,5-dienoyl-CoA + H2O <=> 3-Hydroxy-2,6-dimethyl-5-methylene-heptanoyl-CoA (R06411, EC 4.2.1.17). Catalysed by 3-hydroxyacyl-CoA dehydrogenase / enoyl-CoA hydratase / 3-hydroxybutyryl-CoA epimerase: fadJ; 3-hydroxyacyl-CoA dehydrogenase / enoyl-CoA hydratase / 3-hydroxybutyryl-CoA epimerase / enoyl-CoA isomerase: fadB.
  trans-2-Methyl-5-isopropylhexa-2,5-dienoyl-CoA => 3-Hydroxy-2,6-dimethyl-5-methylene-heptanoyl-CoA. trans-2-Methyl-5-isopropylhexa-2,5-dienoyl-CoA + H2O <=> 3-Hydroxy-2,6-dimethyl-5-methylene-heptanoyl-CoA (R06412, EC 4.2.1.17). Catalysed by 3-hydroxyacyl-CoA dehydrogenase / enoyl-CoA hydratase / 3-hydroxybutyryl-CoA epimerase: fadJ; 3-hydroxyacyl-CoA dehydrogenase / enoyl-CoA hydratase / 3-hydroxybutyryl-CoA epimerase / enoyl-CoA isomerase: fadB.
